Organism: Nostocoides jenkinsii Ben 74. Proteins placed by automatic annotation (unreviewed entries).

Sub-pathway: betaine aldehyde from choline (cytochrome c reductase route)
Step 1 of 1: choline dehydrogenase (EC 1.1.99.1). Genes: betA (BN13_40034, A0A077MER4)
  choline + A = betaine aldehyde + AH2 [RHEA:17433]

Pathway: betaine biosynthesis via choline pathway (amine and polyamine biosynthesis) in Nostocoides jenkinsii Ben 74.
